Organism: Plantibacter flavus. Proteins placed by automatic annotation (unreviewed entries).

Member: molybdopterin molybdotransferase (EC 2.10.1.1). Genes: EDD42_3460 (A0A3N2C761), EDD42_3688 (A0A3N2C7V0)
  adenylyl-molybdopterin + molybdate = Mo-molybdopterin + AMP + H(+) [RHEA:35047]
Member: GTP 3',8-cyclase (EC 4.1.99.22). Genes: moaA (EDD42_3698, A0A3N2C8E0)
  GTP + AH2 + S-adenosyl-L-methionine = (8S)-3',8-cyclo-7,8-dihydroguanosine 5'-triphosphate + 5'-deoxyadenosine + L-methionine + A + H(+) [RHEA:49576]
Member: cyclic pyranopterin monophosphate synthase (EC 4.6.1.17). Genes: moaC (EDD42_3689, A0A3N2C7T9)
  (8S)-3',8-cyclo-7,8-dihydroguanosine 5'-triphosphate = cyclic pyranopterin phosphate + diphosphate [RHEA:49580]

Pathway: molybdopterin biosynthesis (cofactor biosynthesis) in Plantibacter flavus.
